Organism: Erinaceus europaeus. Proteins placed by automatic annotation (unreviewed entries).

Sub-pathway: (R)-mevalonate from acetyl-CoA
Step 2 of 3: hydroxymethylglutaryl-CoA synthase (EC 2.3.3.10). Genes: HMGCS1 (A0A1S2ZDE6), HMGCS2 (A0A1S3AGL1)
  acetoacetyl-CoA + acetyl-CoA + H2O = (3S)-3-hydroxy-3-methylglutaryl-CoA + CoA + H(+) [RHEA:10188]
Step 3 of 3: hydroxymethylglutaryl-CoA reductase (NADPH) (EC 1.1.1.34). Genes: HMGCR (A0A1S2ZGF9)
  (R)-mevalonate + 2 NADP(+) + CoA = (3S)-3-hydroxy-3-methylglutaryl-CoA + 2 NADPH + 2 H(+) [RHEA:15989]

Pathway: (R)-mevalonate biosynthesis (metabolic intermediate biosynthesis) in Erinaceus europaeus.
